Organism: Petunia axillaris
Source: MapMan bin assignment (PLAZA 5.0)

Genes assigned to this bin (1):
- Peaxi162Scf00677g00223

MapMan bin: Vesicle trafficking > post-Golgi trafficking > vesicle tethering > TRAPP-III-complex-specific components > component TRAPPC11
Identifier: 22.3.4.7.2
Parent bin: Vesicle trafficking > post-Golgi trafficking > vesicle tethering > TRAPP-III-complex-specific components
